Aromatic Acid Breakdown in Soonwooa buanensis DSM 22323
Subsystem of EMBL GEMs Soonwooa buanensis DSM 22323, a genome-scale metabolic model of Soonwooa buanensis DSM 22323. It holds 3 reactions and 1 gene.
The model file names no subsystems; reactions are grouped by the subsystem or pathway that their identifiers have in BiGG, VMH, KEGG or MetaCyc, so a group may be only a fragment of its pathway.

1. HPA permease (3HOXPACt2pp)
   H+ [periplasm] + 3 Hydroxyphenylacetic acid [periplasm] => H+ [cytosol] + 3 Hydroxyphenylacetic acid [cytosol]

2. HPA monooxygenase (3HPAOX), EC 1.14.14.9
   H+ + NADH + O2 + 3 Hydroxyphenylacetic acid => H2O + NAD+ + 3-4-Dihydroxyphenylacetate  (cytosol)

3. Phenylacetic acid transport via outer membrane porin (PACt1)
   Phenylacetic acid [extracellular space] <=> Phenylacetic acid [periplasm]
   Genes: WP_079666848.1